GPCR downstream signalling

Organism: Mus musculus
Source: Reactome R-MMU-388396; GO: G protein-coupled receptor signaling pathway (GO:0007186)

Inferred computationally, by protein orthology, from the curated human pathway; names of forms and residue numbers follow that pathway's proteins.

Parent pathway: Signaling by GPCR
Sub-pathways:
- G alpha (q) signalling events
- G-protein beta:gamma signalling
- G alpha (s) signalling events
- G alpha (i) signalling events
- G alpha (z) signalling events
- G alpha (12/13) signalling events

References, PMID: 13679574, 9417641, 12058044, 18240029, 12040175, 18434541, 18515421, 15251227, 19935667, 18488142

Genes (sub-pathways included) (590): Abhd12, Abhd6, Abr, Ackr3, Adcy1, Adcy2, Adcy3, Adcy4, Adcy5, Adcy6, Adcy7, Adcy8, Adcy9, Adcyap1, Adcyap1r1, Adm, Adm2, Adora1, Adora2a, Adora2b, Adora3, Adra1a, Adra1b, Adra1d, Adra2a, Adra2b, Adra2c, Adrb1, Adrb2, Adrb3, Agt, Agtr1a, Agtr2, Akap13, Akt1, Akt2, Akt3, Anxa1, Apln, Aplnr, App, Arhgef1, Arhgef10, Arhgef10l, Arhgef11, Arhgef12, Arhgef15, Arhgef16, Arhgef17, Arhgef18, Arhgef19, Arhgef2, Arhgef25, Arhgef26, Arhgef3, Arhgef33, Arhgef37, Arhgef38, Arhgef39, Arhgef5, Arhgef6, Arhgef7, Arhgef9, Arrb1, Arrb2, Avp, Avpr1a, Avpr1b, Avpr2, Bdkrb1, Bdkrb2, Brs3, Btk, C3, C3ar1, C5ar1, Calca, Calcb, Calcr, Calcrl, Calm1, Camk4, Camkk1, Camkk2, Casr, Cck, Cckar, Cckbr, Ccl1, Ccl11, Ccl19, Ccl20, Ccl21a, Ccl21b, Ccl25, Ccl27a, Ccl28, Ccl4, Ccl5, Ccl6, Ccl9, Ccr1, Ccr10, Ccr3, Ccr4, Ccr5, Ccr6, Ccr7, Ccr8, Ccr9, Cdc42, Cdk5, Cga, Chrm1, Chrm2, Chrm3, Chrm4, Chrm5, Cnr1, Cnr2, Cort, Creb1, Crh, Crhr1, Crhr2, Cx3cl1, Cx3cr1, Cxcl1, Cxcl10, Cxcl11, Cxcl12, Cxcl13, Cxcl16, Cxcl2, Cxcl3, Cxcl5, Cxcl9, Cxcr1, Cxcr2, Cxcr3, Cxcr4, Cxcr5, Cxcr6, Cysltr1, Cysltr2, Dagla, Daglb, Dgka, Dgkb, Dgkd, Dgke, Dgkg, Dgkh, Dgki, Dgkk, Dgkq, Dgkz, Drd1, Drd3, Drd4, Drd5, Ect2, Edn1, Edn2, Edn3, Ednra, Ednrb, Egfr, F2, F2r, F2rl1, F2rl2, F2rl3, Ffar1, Ffar2, Ffar3, Ffar4, Fgd1, Fgd2, Fgd3, Fgd4, Fpr-rs3, Fpr-rs4, Fpr-rs6, Fpr-rs7, Fpr1, Fpr2, Fpr3, Fshb, Fshr, Gabbr1, Gabbr2, Gal, Galr1, Galr2, Galr3, Gast, Gcg, Gcgr, Ghrh, Ghrhr, Ghrl, Ghsr, Gip, Gipr, Glp1r, Glp2r, Gna11, Gna12, Gna13, Gna14, Gnai1, Gnai2, Gnai3, Gnal, Gnaq, Gnas, Gnat1, Gnat2, Gnat3, Gnaz, Gnb1, Gnb2, Gnb3, Gnb4, Gnb5, Gng10, Gng11, Gng12, Gng13, Gng2, Gng3, Gng4, Gng5, Gng7, Gng8, Gngt1, Gngt2, Gnrh1, Gnrhr, Gpbar1, Gper1, Gpha2, Gphb5, Gpr132, Gpr143, Gpr15, Gpr150, Gpr17, Gpr176, Gpr18, Gpr183, Gpr20, Gpr25, Gpr27, Gpr31b, Gpr37, Gpr37l1, Gpr39, Gpr4, Gpr45, Gpr55, Gpr65, Gpr68, Gpr83, Gpr84, Gprc6a, Gpsm1, Gpsm2, Gpsm3, Grb2, Grk2, Grk3, Grk5, Grk6, Grm1, Grm2, Grm3, Grm4, Grm5, Grm6, Grm7, Grm8, Grp, Grpr, Hbegf, Hc, Hcar1, Hcar2, Hcrt, Hcrtr1, Hcrtr2, Hebp1, Hras, Hrh1, Hrh2, Hrh4, Htr1b, Htr1d, Htr1f, Htr2a, Htr2b, Htr2c, Htr4, Htr5a, Htr6, Htr7, Iapp, Insl3, Insl5, Itga5, Itgb1, Itpr1, Itpr2, Itpr3, Itsn1, Kalrn, Kiss1, Kiss1r, Kng2, Kras, Lhb, Lhcgr, Lpar1, Lpar2, Lpar3, Lpar4, Lpar5, Lpar6, Ltb4r1, Ltb4r2, Mapk1, Mapk3, Mapk7, Mc1r, Mc2r, Mc3r, Mc4r, Mc5r, Mcf2, Mcf2l, Mchr1, Mgll, Mmp3, Mtnr1a, Mtnr1b, Net1, Ngef, Nmb, Nmbr, Nms, Nmu, Nmur1, Nmur2, Npb, Npbwr1, Npff, Npffr1, Npffr2, Nps, Npsr1, Npw, Npy, Npy1r, Npy2r, Npy4r, Npy5r, Nras, Nts, Ntsr1, Ntsr2, Obscn, Opn1mw, Opn1sw, Opn3, Opn4, Opn5, Oprd1, Oprk1, Oprl1, Oprm1, Oxgr1, Oxt, Oxtr, P2ry1, P2ry10, P2ry12, P2ry13, P2ry14, P2ry2, P2ry4, P2ry6, Pak1, Pcp2, Pde10a, Pde11a, Pde1a, Pde1b, Pde1c, Pde2a, Pde3a, Pde3b, Pde4a, Pde4b, Pde4c, Pde4d, Pde7a, Pde7b, Pde8a, Pde8b, Pdpk1, Pdyn, Penk, Pf4, Pik3ca, Pik3cg, Pik3r1, Pik3r2, Pik3r3, Pik3r5, Pik3r6, Pla2g4a, Plcb1, Plcb2, Plcb3, Plcb4, Plekhg2, Plekhg5, Plxnb1, Pmch, Pnoc, Pomc, Ppbp, Ppp1ca, Ppp1r1b, Ppp2ca, Ppp2cb, Ppp2r1a, Ppp2r1b, Ppp2r5d, Ppy, Prex1, Prkaca, Prkacb, Prkar1a, Prkar1b, Prkar2a, Prkar2b, Prkca, Prkcd, Prkce, Prkcg, Prkch, Prkcq, Prok1, Prok2, Prokr1, Prokr2, Psap, Ptafr, Ptgdr, Ptgdr2, Ptger1, Ptger2, Ptger3, Ptger4, Ptgfr, Ptgir, Pth, Pth1r, Pth2, Pth2r, Pthlh, Pyy, Qrfp, Qrfpr, Qrfprl, Ramp1, Ramp2, Ramp3, Rasgrf2, Rgr, Rgs1, Rgs11, Rgs12, Rgs13, Rgs14, Rgs16, Rgs17, Rgs18, Rgs19, Rgs2, Rgs20, Rgs21, Rgs3, Rgs4, Rgs5, Rgs6, Rgs7, Rgs8, Rgs9, Rgsl1, Rho, Rhoa, Rhob, Rhoc, Rln1, Rln3, Rock1, Rock2, Rps6ka1, Rps6ka2, Rps6ka3, Rrh, Rxfp1, Rxfp2, Rxfp3, Rxfp4, S1pr2, S1pr3, S1pr4, S1pr5, Sct, Sctr, Shc1, Sos1, Sos2, Src, Sst, Sstr1, Sstr2, Sstr3, Sstr4, Sstr5, Sucnr1, Taar1, Taar2, Taar3, Taar5, Taar6, Taar8b, Taar8c, Taar9, Tac1, Tac2, Tacr1, Tacr2, Tacr3, Tas1r1, Tas1r2, Tas1r3, Tas2r105, Tas2r107, Tas2r108, Tas2r118, Tas2r119, Tas2r120, Tas2r121, Tas2r126, Tas2r130, Tas2r131, Tas2r135, Tas2r136, Tas2r137, Tas2r138, Tas2r139, Tas2r140, Tas2r144, Tbxa2r, Tiam1, Tiam2, Trh, Trhr, Trio, Trpc3, Trpc6, Trpc7, Tshb, Tshr, Uts2, Uts2b, Uts2r, Vav1, Vav2, Vav3, Vip, Vipr1, Vipr2, Xcl1, Xcr1